One subsystem of AGORA2 Capnocytophaga leadbetteri DSM 22902, a genome-scale metabolic model of Capnocytophaga leadbetteri DSM 22902, version 2.01: 4 reactions and 3 genes.

reaction | equation | compartment | EC | gene rule | PMID
diaminopimelate epimerase | LL-2,6-Diaminoheptanedioate <=> meso-2,6-Diaminoheptanedioate | cytosol | 5.1.1.7 | dapF [C8P65_RS02865] | -
diaminopimelate decarboxylase | meso-2,6-Diaminoheptanedioate + H+ => CO2 + L-lysine | cytosol | 4.1.1.20 | lysA [C8P65_RS03080] | -
L-2-Amino-6-oxopimelate conversion to 2,3,4,5-Tetrahydrodipicolinate (spontaneous) | L-2-Amino-6-oxopimelate => H2O + H+ + 2,3,4,5-Tetrahydrodipicolinate | cytosol | - | - | -
tetrahydrodipicolinate succinylase | H2O + Succinyl-CoA + 2,3,4,5-Tetrahydrodipicolinate => CoA + N-Succinyl-2-L-amino-6-oxoheptanedioate | cytosol | 2.3.1.117 | C8P65_RS01670 | -

Genes: lysA, dapF, C8P65_RS01670

Subsystem: Lysine metabolism